Glycogen biosynthesis in Streptomyces genisteinicus

Class: Glycan biosynthesis. Proteins placed by automatic annotation (unreviewed entries).

Member: maltokinase (EC 2.7.1.175). Genes: IAG43_22220 (A0A7H0HXV6)
  D-maltose + ATP = alpha-maltose 1-phosphate + ADP + H(+) [RHEA:31915]
Other members. Genes: glgB (IAG43_22215, A0A7H0I423)
